Mismatch repair - Arcobacter defluvii
KEGG pathway adz03430
Organism: Arcobacter defluvii (Prokaryotes > Bacteria > Campylobacterota > Arcobacter)
The steps and any description are KEGG's general ones. This genome's genes are matched to them by orthology.
Class: Genetic Information Processing > Replication and repair

[Genes]
mutS (ADFLV_0612): DNA mismatch repair ATPase [K03555]
mutS2 (ADFLV_1757): DNA mismatch binding protein, MutS2 family [K07456]
rep (ADFLV_0698): ATP-dependent DNA helicase [K03657; EC 5.6.2.4]
ADFLV_2707: UvrD/REP family helicase [K03657; EC 5.6.2.4]
xseA (ADFLV_0574): exodeoxyribonuclease VII, large subunit [K03601; EC 3.1.11.6]
xseB (ADFLV_1230): exodeoxyribonuclease VII, small subunit [K03602; EC 3.1.11.6]
ADFLV_1640: DEDDh 3'-5' exonuclease domain family protein [K10857; EC 3.1.11.-]
recJ (ADFLV_2888): single-stranded DNA-specific exonuclease [K07462; EC 3.1.-.-]
ssb (ADFLV_0391): single-stranded DNA binding protein [K03111]
dnaE (ADFLV_2894): DNA polymerase III, alpha subunit [K02337; EC 2.7.7.7]
dnaN (ADFLV_0002): DNA polymerase III, beta subunit [K02338; EC 2.7.7.7]
dnaX (ADFLV_0429): DNA polymerase III, gamma and tau subunits [K02343; EC 2.7.7.7]
holA (ADFLV_0389): DNA polymerase III, delta subunit [K02340; EC 2.7.7.7]
holB (ADFLV_1569): DNA polymerase III, delta prime subunit [K02341; EC 2.7.7.7]
dnaQ1 (ADFLV_0641): DNA polymerase III, epsilon subunit [K02342; EC 2.7.7.7]
dnaQ2 (ADFLV_0647): DNA polymerase III, epsilon subunit [K02342; EC 2.7.7.7]
dnaQ3 (ADFLV_1026): DNA polymerase III, epsilon subunit [K02342; EC 2.7.7.7]
ADFLV_1788: DEDDh 3'-5' exonuclease domain family protein [K02342; EC 2.7.7.7]
ligA (ADFLV_1691): DNA ligase, NAD-dependent [K01972; EC 6.5.1.2]
